Pathway: D-Amino acid metabolism - Macrococcus bovicus
KEGG pathway mboc00470
Organism: Macrococcus bovicus (Prokaryotes > Bacteria > Bacilli > Macrococcus)
Projected from a reference pathway through KEGG orthologs, so not all of it need apply to this organism.
Only part of this genome's gene assignments is listed here.
Class: Metabolism > Metabolism of other amino acids

[Reactions]
D-Ornithine <=> 5-Amino-2-oxopentanoic acid. D-Ornithine + 2-Oxo acid <=> 5-Amino-2-oxopentanoic acid + D-Amino acid (R02459, EC 2.6.1.21). Catalysed by D-alanine transaminase: dat (QSV55_08000).
D-Arginine <=> 5-Guanidino-2-oxopentanoate. D-Arginine + 2-Oxo acid <=> 5-Guanidino-2-oxopentanoate + D-Amino acid (R02924, EC 2.6.1.21). Catalysed by D-alanine transaminase: dat.
L-Alanine <=> D-Alanine (R00401, EC 5.1.1.1). Catalysed by alanine racemase: alr (QSV55_01945), alr (QSV55_09975).
D-Alanine <=> Pyruvate. D-Alanine + 2-Oxoglutarate <=> Pyruvate + D-Glutamate (R01148, EC 2.6.1.21). Catalysed by D-alanine transaminase: dat.
D-Alanine <=> Pyruvate. D-Amino acid + Pyruvate <=> 2-Oxo acid + D-Alanine (R01344, EC 2.6.1.21). Catalysed by D-alanine transaminase: dat.
D-Glutamine => D-Glutamate. D-Glutamine + H2O <=> D-Glutamate + Ammonia (R01579, EC 3.5.1.2). Catalysed by phosphoribosylformylglycinamidine synthase subunit PurQ / glutaminase: purQ (QSV55_04175).
D-Glutamate => UDP-N-acetylmuramoyl-L-alanyl-D-glutamate. ATP + UDP-N-acetylmuramoyl-L-alanine + D-Glutamate <=> ADP + Orthophosphate + UDP-N-acetylmuramoyl-L-alanyl-D-glutamate (R02783, EC 6.3.2.9). Catalysed by UDP-N-acetylmuramoylalanine--D-glutamate ligase: murD (QSV55_04550).
L-Glutamate <=> D-Glutamate (R00260, EC 5.1.1.3). Catalysed by glutamate racemase: racE (QSV55_07460).
D-Phenylalanine <=> Phenylpyruvate. D-Phenylalanine + 2-Oxoglutarate <=> Phenylpyruvate + D-Glutamate (R01582, EC 2.6.1.21). Catalysed by D-alanine transaminase: dat.
meso-2,6-Diaminoheptanedioate => L-Lysine. meso-2,6-Diaminoheptanedioate <=> L-Lysine + CO2 (R00451, EC 4.1.1.20). Catalysed by diaminopimelate decarboxylase: lysA (QSV55_01950).
D-Lysine => 6-Amino-2-oxohexanoate. D-Lysine + 2-Oxo acid <=> 6-Amino-2-oxohexanoate + D-Amino acid (R02851, EC 2.6.1.21). Catalysed by D-alanine transaminase: dat.
